Organism: Pullulanibacillus pueri. Proteins placed by automatic annotation (unreviewed entries).

Sub-pathway: (R)-pantoate from 3-methyl-2-oxobutanoate
Step 2 of 2: 2-dehydropantoate 2-reductase (EC 1.1.1.169). Genes: GCM10007096_19190 (A0A8J2ZVV7), GCM10007096_36010 (A0A8J2ZZR8)
  (R)-pantoate + NADP(+) = 2-dehydropantoate + NADPH + H(+) [RHEA:16233]

Pathway: (R)-pantothenate biosynthesis (cofactor biosynthesis) in Pullulanibacillus pueri.
